A KEGG organism pathway
Organism: Providencia lanzhouensis (Prokaryotes > Bacteria > Enterobacteria > Providencia)
The steps and any description are KEGG's general ones. This genome's genes are matched to them by orthology.

[Reaction sequence 1]
(1) L-Glutamine => Carbamoyl phosphate. 2 ATP + L-Glutamine + HCO3- + H2O <=> 2 ADP + Orthophosphate + L-Glutamate + Carbamoyl phosphate (R00575, EC 6.3.5.5). Catalysed by carbamoyl-phosphate synthase large subunit: carB (ACIH2S_03680); carbamoyl-phosphate synthase small subunit: carA (ACIH2S_03675).
(2) Carbamoyl phosphate => N-Carbamoyl-L-aspartate. Carbamoyl phosphate + L-Aspartate <=> Orthophosphate + N-Carbamoyl-L-aspartate (R01397, EC 2.1.3.2). Catalysed by aspartate carbamoyltransferase catalytic subunit: pyrB (ACIH2S_17655); aspartate carbamoyltransferase regulatory subunit: pyrI (ACIH2S_17660).
(3) N-Carbamoyl-L-aspartate <=> (S)-Dihydroorotate. (S)-Dihydroorotate + H2O <=> N-Carbamoyl-L-aspartate (R01993, EC 3.5.2.3). Catalysed by dihydroorotase: pyrC (ACIH2S_06855), ACIH2S_16070.
(4) (S)-Dihydroorotate <=> Orotate. (S)-Dihydroorotate + Quinone <=> Orotate + Hydroquinone (R01868, EC 1.3.5.2). Catalysed by dihydroorotate dehydrogenase: pyrD (ACIH2S_06565).
(5) Orotate + 5-Phospho-alpha-D-ribose 1-diphosphate <=> Orotidine 5'-phosphate. Orotidine 5'-phosphate + Diphosphate <=> Orotate + 5-Phospho-alpha-D-ribose 1-diphosphate (R01870, EC 2.4.2.10). Catalysed by orotate phosphoribosyltransferase: pyrE (ACIH2S_19225).
(6) Orotidine 5'-phosphate => UMP. Orotidine 5'-phosphate <=> UMP + CO2 (R00965, EC 4.1.1.23). Catalysed by orotidine-5'-phosphate decarboxylase: pyrF (ACIH2S_09795).

[Reaction sequence 2]
(1) UDP => dUDP. dUDP + Thioredoxin disulfide + H2O <=> Thioredoxin + UDP (R02018, EC 1.17.4.1). Catalysed by ribonucleoside-diphosphate reductase alpha chain: nrdE (ACIH2S_04965), nrdA (ACIH2S_12035); ribonucleoside-diphosphate reductase beta chain: nrdF (ACIH2S_04960), nrdB (ACIH2S_12040).
(2) dUDP <=> dUTP. ATP + dUDP <=> ADP + dUTP (R02331, EC 2.7.4.6). Catalysed by nucleoside-diphosphate kinase: ndk (ACIH2S_12710).
(3) dUTP => dUMP. dUTP + H2O <=> dUMP + Diphosphate (R02100, EC 3.6.1.23). Catalysed by dUTP diphosphatase: dut (ACIH2S_19215).
(4) dUMP => dTMP. dUMP + 5,10-Methylenetetrahydrofolate <=> Dihydrofolate + dTMP (R02101, EC 2.1.1.45). Catalysed by thymidylate synthase: ACIH2S_15585.
(5) dTMP => dTDP. ATP + dTMP <=> ADP + dTDP (R02094, EC 2.7.4.9). Catalysed by dTMP kinase: tmk (ACIH2S_11390).
(6) dTDP <=> dTTP. ATP + dTDP <=> ADP + dTTP (R02093, EC 2.7.4.6). Catalysed by nucleoside-diphosphate kinase: ndk.

[Reaction sequence 3]
(1) UMP <=> UDP. ATP + UMP <=> ADP + UDP (R00158, EC 2.7.4.22). Catalysed by uridylate kinase: pyrH (ACIH2S_15405).
(2) UDP <=> UTP. ATP + UDP <=> ADP + UTP (R00156, EC 2.7.4.6). Catalysed by nucleoside-diphosphate kinase: ndk.
(3) UTP => CTP. ATP + UTP + Ammonia <=> ADP + Orthophosphate + CTP (R00571, EC 6.3.4.2). Catalysed by CTP synthase: pyrG (ACIH2S_14780). Alternatively: ATP + UTP + L-Glutamine + H2O <=> ADP + Orthophosphate + CTP + L-Glutamate (R00573, EC 6.3.4.2). Catalysed by CTP synthase: pyrG.
(4) CTP <=> CDP. ATP + CDP <=> ADP + CTP (R00570, EC 2.7.4.6). Catalysed by nucleoside-diphosphate kinase: ndk.

[Reaction sequence 4]
(1) ADP => dADP. dADP + Thioredoxin disulfide + H2O <=> Thioredoxin + ADP (R02017, EC 1.17.4.1). Catalysed by ribonucleoside-diphosphate reductase alpha chain: nrdE, nrdA; ribonucleoside-diphosphate reductase beta chain: nrdF, nrdB.
(2) dADP => dATP. ATP + dADP <=> ADP + dATP (R01137, EC 2.7.4.6). Catalysed by nucleoside-diphosphate kinase: ndk.
(3) New starting compound: GDP => dGDP. dGDP + Thioredoxin disulfide + H2O <=> GDP + Thioredoxin (R02019, EC 1.17.4.1). Catalysed by ribonucleoside-diphosphate reductase alpha chain: nrdE, nrdA; ribonucleoside-diphosphate reductase beta chain: nrdF, nrdB.
(4) dGDP => dGTP. ATP + dGDP <=> ADP + dGTP (R01857, EC 2.7.4.6). Catalysed by nucleoside-diphosphate kinase: ndk.
(5) New starting compound: CDP => dCDP. dCDP + Thioredoxin disulfide + H2O <=> Thioredoxin + CDP (R02024, EC 1.17.4.1). Catalysed by ribonucleoside-diphosphate reductase alpha chain: nrdE, nrdA; ribonucleoside-diphosphate reductase beta chain: nrdF, nrdB.
(6) dCDP <=> dCTP. ATP + dCDP <=> ADP + dCTP (R02326, EC 2.7.4.6). Catalysed by nucleoside-diphosphate kinase: ndk.
(7) New starting compound: UDP => dUDP. Reaction R02018 (nrdE, nrdA, nrdF, nrdB), as in step 1 of reaction sequence 2.
(8) dUDP <=> dUTP. Reaction R02331 (ndk), as in step 2 of reaction sequence 2.

[Further reactions]
- 3-Oxopropanoate => 3-Hydroxypropanoate. 3-Hydroxypropanoate + NADP+ <=> 3-Oxopropanoate + NADPH + H+ (R09289, EC 1.1.1.-). Catalysed by 3-hydroxy acid dehydrogenase / malonic semialdehyde reductase: ydfG (ACIH2S_09670).
- Uracil => UMP. UMP + Diphosphate <=> Uracil + 5-Phospho-alpha-D-ribose 1-diphosphate (R00966, EC 2.4.2.9). Catalysed by uracil phosphoribosyltransferase: upp (ACIH2S_10705).
- UMP => Uridine. UMP + H2O <=> Uridine + Orthophosphate (R00963, EC 3.1.3.5). Catalysed by 5'-nucleotidase: ACIH2S_11345; 5'/3'-nucleotidase: surE (ACIH2S_15145); 5'-nucleotidase / UDP-sugar diphosphatase: ushA (ACIH2S_14630).
- Uridine => UMP. ATP + Uridine <=> ADP + UMP (R00964, EC 2.7.1.48). Catalysed by uridine kinase: udk (ACIH2S_05775).
- UMP => Uracil. UMP + H2O <=> Uracil + D-Ribose 5-phosphate (R12955, EC 3.2.2.10). Catalysed by pyrimidine/purine-5'-nucleotide nucleosidase: ppnN (ACIH2S_15470).
- Uridine => UMP. UTP + Uridine <=> UDP + UMP (R00967). Catalysed by uridine kinase: udk.
- Uridine => UMP. GTP + Uridine <=> GDP + UMP (R00968, EC 2.7.1.48). Catalysed by uridine kinase: udk.
- Uridine => UMP. ITP + Uridine <=> IDP + UMP (R00970). Catalysed by uridine kinase: udk.
- Uridine => Uracil. Uridine + H2O <=> Uracil + D-Ribose (R01080, EC 3.2.2.3). Catalysed by inosine/uridine nucleosidase: ACIH2S_02525.
- Uridine <=> Uracil. Uridine + Orthophosphate <=> Uracil + alpha-D-Ribose 1-phosphate (R01876, EC 2.4.2.3). Catalysed by uridine phosphorylase: udp (ACIH2S_02675).
- Uridine => UMP. dGTP + Uridine <=> dGDP + UMP (R01880). Catalysed by uridine kinase: udk.
- Uridine => UMP. dTTP + Uridine <=> dTDP + UMP (R02097). Catalysed by uridine kinase: udk.
- Uridine => UMP. dCTP + Uridine <=> dCDP + UMP (R02327). Catalysed by uridine kinase: udk.
- Uridine => UMP. dUTP + Uridine <=> dUDP + UMP (R02332). Catalysed by uridine kinase: udk.
- dUMP => dUDP. ATP + dUMP <=> ADP + dUDP (R02098, EC 2.7.4.9). Catalysed by dTMP kinase: tmk.
- dUMP => Deoxyuridine. dUMP + H2O <=> Deoxyuridine + Orthophosphate (R02102, EC 3.1.3.5, 3.1.3.89). Catalysed by 5'-nucleotidase: ACIH2S_11345; 5'/3'-nucleotidase: surE; 5'-deoxynucleotidase: yfbR (ACIH2S_12190); 5'-nucleotidase / UDP-sugar diphosphatase: ushA.
- Deoxyuridine => dUMP. ATP + Deoxyuridine <=> ADP + dUMP (R02099, EC 2.7.1.21). Catalysed by thymidine kinase: ACIH2S_10015.
- Deoxyuridine <=> Uracil. Deoxyuridine + Orthophosphate <=> Uracil + 2-Deoxy-D-ribose 1-phosphate (R02484, EC 2.4.2.3, 2.4.2.4). Catalysed by uridine phosphorylase: udp; thymidine phosphorylase: deoA (ACIH2S_03415).
- dTMP => Thymidine. dTMP + H2O <=> Thymidine + Orthophosphate (R01569, EC 3.1.3.5, 3.1.3.89). Catalysed by 5'-nucleotidase: ACIH2S_11345; 5'/3'-nucleotidase: surE; 5'-deoxynucleotidase: yfbR; 5'-nucleotidase / UDP-sugar diphosphatase: ushA.
- Thymidine => dTMP. ATP + Thymidine <=> ADP + dTMP (R01567, EC 2.7.1.21). Catalysed by thymidine kinase: ACIH2S_10015.
- dTMP => Thymine. dTMP + H2O <=> Thymine + 2-Deoxy-D-ribose 1-phosphate (R12956, EC 3.2.2.10). Catalysed by pyrimidine/purine-5'-nucleotide nucleosidase: ppnN.
- Thymidine <=> Thymine + 2-Deoxy-D-ribose 1-phosphate. Thymidine + Orthophosphate <=> Thymine + 2-Deoxy-D-ribose 1-phosphate (R01570, EC 2.4.2.4). Catalysed by thymidine phosphorylase: deoA.
- dTTP => dTMP. dTTP + H2O <=> dTMP + Diphosphate (R11323, EC 3.6.1.9, 3.6.1.-). Catalysed by nucleoside triphosphate diphosphatase: mazG (ACIH2S_14785); nucleoside triphosphate pyrophosphatase: ACIH2S_16325.
- UTP => UMP. UTP + H2O <=> UMP + Diphosphate (R00662, EC 3.6.1.9, 3.6.1.-). Catalysed by nucleoside triphosphate diphosphatase: mazG; nucleoside triphosphate pyrophosphatase: ACIH2S_16325.
- UTP => dUTP. UTP + Formate <=> dUTP + CO2 + H2O (R11635, EC 1.1.98.6). Catalysed by ribonucleoside-triphosphate reductase (formate): nrdD (ACIH2S_17680).
- CTP => CMP. CTP + H2O <=> CMP + Diphosphate (R00515, EC 3.6.1.9, 3.6.1.-). Catalysed by nucleoside triphosphate diphosphatase: mazG; nucleoside triphosphate pyrophosphatase: ACIH2S_16325.
- CMP => Cytosine. CMP + H2O <=> Cytosine + D-Ribose 5-phosphate (R00510, EC 3.2.2.10). Catalysed by pyrimidine/purine-5'-nucleotide nucleosidase: ppnN.
- Cytosine => Uracil. Cytosine + H2O <=> Uracil + Ammonia (R00974, EC 3.5.4.1). Catalysed by cytosine/creatinine deaminase: ACIH2S_00760.
- Cytidine => CMP. ATP + Cytidine <=> ADP + CMP (R00513, EC 2.7.1.48). Catalysed by uridine kinase: udk.
- CMP => Cytidine. CMP + H2O <=> Cytidine + Orthophosphate (R00511, EC 3.1.3.5). Catalysed by 5'-nucleotidase: ACIH2S_11345; 5'/3'-nucleotidase: surE; 5'-nucleotidase / UDP-sugar diphosphatase: ushA.
- Cytidine => CMP. UTP + Cytidine <=> UDP + CMP (R00516). Catalysed by uridine kinase: udk.
- CMP <=> CDP. ATP + CMP <=> ADP + CDP (R00512, EC 2.7.4.25). Catalysed by CMP/dCMP kinase: cmk (ACIH2S_06445).
- dCMP => Deoxycytidine. dCMP + H2O <=> Deoxycytidine + Orthophosphate (R01664, EC 3.1.3.5, 3.1.3.89). Catalysed by 5'-nucleotidase: ACIH2S_11345; 5'/3'-nucleotidase: surE; 5'-deoxynucleotidase: yfbR; 5'-nucleotidase / UDP-sugar diphosphatase: ushA.
- dCMP <=> dCDP. ATP + dCMP <=> ADP + dCDP (R01665, EC 2.7.4.25). Catalysed by CMP/dCMP kinase: cmk.
- 2'-Deoxy-5-hydroxymethylcytidine-5'-diphosphate => 2'-Deoxy-5-hydroxymethylcytidine-5'-triphosphate. 2'-Deoxy-5-hydroxymethylcytidine-5'-diphosphate + ATP <=> 2'-Deoxy-5-hydroxymethylcytidine-5'-triphosphate + ADP (R00139, EC 2.7.4.6). Catalysed by nucleoside-diphosphate kinase: ndk.
- Deoxycytidine => Deoxyuridine. Deoxycytidine + H2O <=> Deoxyuridine + Ammonia (R02485, EC 3.5.4.5). Catalysed by cytidine deaminase: cdd (ACIH2S_05740).
- dCTP => dUTP. dCTP + H2O <=> dUTP + Ammonia (R02325, EC 3.5.4.13). Catalysed by dCTP deaminase: dcd (ACIH2S_05780).
- Cytidine => CMP. GTP + Cytidine <=> GDP + CMP (R00517, EC 2.7.1.48). Catalysed by uridine kinase: udk.
- Cytidine => CMP. dATP + Cytidine <=> dADP + CMP (R01548). Catalysed by uridine kinase: udk.
- Cytidine => Uridine. Cytidine + H2O <=> Uridine + Ammonia (R01878, EC 3.5.4.5). Catalysed by cytidine deaminase: cdd.
- Cytidine => CMP. dGTP + Cytidine <=> dGDP + CMP (R02091). Catalysed by uridine kinase: udk.
- Cytidine => CMP. dCTP + Cytidine <=> dCDP + CMP (R02371). Catalysed by uridine kinase: udk.
- Cytidine => CMP. dUTP + Cytidine <=> dUDP + CMP (R02372). Catalysed by uridine kinase: udk.
- CTP => dCTP. CTP + Formate <=> dCTP + CO2 + H2O (R11636, EC 1.1.98.6). Catalysed by ribonucleoside-triphosphate reductase (formate): nrdD.
- 5-Methylcytosine => Thymine. 5-Methylcytosine + H2O <=> Thymine + Ammonia (R01411, EC 3.5.4.1). Catalysed by cytosine/creatinine deaminase: ACIH2S_00760.
- 2',3'-Cyclic UMP => 3'-UMP. 2',3'-Cyclic UMP + H2O <=> 3'-UMP (R03538, EC 3.1.4.16). Catalysed by 2',3'-cyclic-nucleotide 2'-phosphodiesterase / 3'-nucleotidase: ACIH2S_03740.
- 3'-UMP => Uridine. 3'-UMP + H2O <=> Uridine + Orthophosphate (R01877, EC 3.1.3.6). Catalysed by 2',3'-cyclic-nucleotide 2'-phosphodiesterase / 3'-nucleotidase: ACIH2S_03740; 5'/3'-nucleotidase: surE.
- 2',3'-Cyclic CMP => 3'-CMP. 2',3'-Cyclic CMP + H2O <=> 3'-CMP (R03929, EC 3.1.4.16). Catalysed by 2',3'-cyclic-nucleotide 2'-phosphodiesterase / 3'-nucleotidase: ACIH2S_03740.
- 3'-CMP => Cytidine. 3'-CMP + H2O <=> Cytidine + Orthophosphate (R02370, EC 3.1.3.6). Catalysed by 2',3'-cyclic-nucleotide 2'-phosphodiesterase / 3'-nucleotidase: ACIH2S_03740; 5'/3'-nucleotidase: surE.

Name of this pathway: Pyrimidine metabolism - Providencia lanzhouensis
KEGG pathway plaz00240
Class: Metabolism > Nucleotide metabolism

[Modules complete in this genome]
- De novo pyrimidine biosynthesis, glutamine (+ PRPP) => UMP (M00051)
- Pyrimidine ribonucleotide biosynthesis, UMP => UDP/UTP,CDP/CTP (M00052)
- Deoxyribonucleotide biosynthesis, ADP/GDP/CDP/UDP => dATP/dGTP/dCTP/dUTP (M00053)
- Pyrimidine deoxyribonucleotide biosynthesis, UDP => dTTP (M00938)
